Protein biosynthesis > ribosome biogenesis > small ribosomal subunit (SSU) > SSU processome > pre-40S ribosomal subunit nuclear assembly > assembly factor (UTP14)
Medicago truncatula, MapMan bin assignment (PLAZA 5.0)

Identifier: 17.1.3.2.1.11
Parent bin: Protein biosynthesis > ribosome biogenesis > small ribosomal subunit (SSU) > SSU processome > pre-40S ribosomal subunit nuclear assembly

Genes assigned to this bin (4):
Medtr3g113240, Medtr8g058740, Medtr7g108730, Medtr7g091790
